One subsystem of Path2Models BMID000000141455, a genome-scale metabolic model of Apis mellifera: 7 reactions and 9 genes.
The model assigns no subsystems; reactions are grouped by the KEGG pathway of their KEGG reaction, so a group may be only a fragment of its pathway. Arrows are two-way because the pipeline did not curate directions.

1. L-glutamate:NAD+ oxidoreductase (deaminating), EC 1.4.1.2, 1.4.1.3, 1.4.1.4
   H2O + NAD(+) + L-glutamate <=> H(+) + NADH(2-) + NH4(+) + 2-oxoglutarate  (intracellular)
   Genes: Gdh or LOC413372
   KEGG R00243

2. L-Alanine:NAD+ oxidoreductase (deaminating), EC 1.4.1.1
   H2O + L-alanine zwitterion + NAD(+) <=> H(+) + NADH(2-) + NH4(+) + pyruvate  (intracellular)
   Genes: LOC409196 or Agxt
   KEGG R00396

3. L-Cysteine:oxygen oxidoreductase, EC 1.13.11.20
   H(+) + 3-sulfino-L-alanine <=> dioxygen + L-cysteine zwitterion  (intracellular)
   Genes: LOC726371
   KEGG R00893

4. Cysteamine:oxygen oxidoreductase, EC 1.13.11.19
   H(+) + hypotaurine zwitterion <=> cysteaminium + dioxygen  (intracellular)
   Genes: LOC724666
   KEGG R02467

5. 3-Sulfo-L-alanine carboxy-lyase (taurine-forming), EC 4.1.1.-, 4.1.1.15, 4.1.1.29
   H(+) + L-cysteate(1-) <=> CO(2) + taurine  (intracellular)
   Genes: Gad1
   KEGG R01682

6. 3-Sulfino-L-alanine carboxy-lyase, EC 4.1.1.15, 4.1.1.29
   H(+) + 3-sulfino-L-alanine <=> CO(2) + hypotaurine zwitterion  (intracellular)
   Genes: Gad1
   KEGG R02466

7. (5-L-glutamyl)-peptide:taurine 5-glutamyltransferase, EC 2.3.2.2
   taurine + (5-L-Glutamyl)-peptide <=> a peptide + 5-Glutamyl-taurine  (intracellular)
   Genes: LOC410096 or LOC726158
   KEGG R01687

Subsystem: Taurine and hypotaurine metabolism